676723126 targets
Sisymbrium irio, PlantRegMap

Method: promoter motif matches that lie in conserved elements or pass the FunTFBS conservation filter

Targets with a functional binding site (FunTFBS) (73):
676708812, 676710098, 676712568, 676713398, 676714644, 676716748, 676716770, 676720280, 676720492, 676722402, 676722430, 676722684, 676723310, 676726806, 676727646, 676727912, 676728932, 676729178, 676729384, 676730770, 676731090, 676731866, 676733074, 676733222, 676733624,
676735148, 676735150, 676738856, 676739482, 676740938, 676741708, 676743938, 676744002, 676744140, 676744292, 676744666, 676749108, 676749738, 676752458, 676752542, 676752918, 676752928, 676753802, 676754284, 676756392, 676756642, 676756734, 676756786, 676758782, 676759870,
676760866, 676761478, 676761562, 676761618, 676761992, 676762622, 676763312, 676766032, 676773268, 676775604, 676779480, 676780762, 676781562, 676782020, 676782098, 676782604, 676783498, 676785550, 676786248, 676786374, 676786406, 676786524, 676787614

Targets with a motif in a conserved element (369):
676771906, 676756402, 676767492, 676761948, 676782136, 676731004, 676770900, 676780806, 676744108, 676776556, 676743590, 676782378, 676766466, 676735776, 676714186, 676766214, 676710084, 676740692, 676728774, 676782344, 676794158, 676749670, 676751754, 676762076, 676743562,
676782786, 676782274, 676779388, 676748950, 676790784, 676787548, 676781468, 676790818, 676783090, 676762104, 676711164, 676747194, 676728292, 676767284, 676744274, 676725680, 676745674, 676743096, 676743200, 676755690, 676746568, 676735524, 676783596, 676712760, 676721318,
676766470, 676731770, 676764388, 676756380, 676760034, 676729164, 676786168, 676721280, 676723106, 676746580, 676789456, 676755352, 676753776, 676727898, 676738486, 676754252, 676782496, 676723104, 676762590, 676740650, 676787222, 676777990, 676730944, 676783326, 676750308,
676721924, 676738414, 676789110, 676733638, 676730442, 676724072, 676776596, 676747568, 676745650, 676736888, 676718018, 676758698, 676792616, 676778482, 676735710, 676752936, 676709786, 676717854, 676709214, 676766394, 676791038, 676737938, 676767252, 676712914, 676789264,
676725172, 676790978, 676754902, 676781868, 676720522, 676710044, 676785720, 676754434, 676735128, 676765402, 676755216, 676762604, 676757444, 676740494, 676773732, 676749666, 676764996, 676773836, 676723082, 676789868, 676710056, 676736120, 676754884, 676742902, 676746318,
676711266, 676775616, 676774562, 676737224, 676758510, 676714342, 676734896, 676789114, 676756244, 676718312, 676738052, 676764962, 676788388, 676792392, 676759194, 676728792, 676759568, 676787102, 676721142, 676793818, 676783518, 676775572, 676708374, 676743926, 676771764,
676753790, 676792400, 676737998, 676774384, 676743240, 676757360, 676743924, 676734938, 676765386, 676734782, 676749754, 676721628, 676759828, 676728772, 676733950, 676734082, 676757922, 676742592, 676737450, 676718048, 676717210, 676731136, 676789866, 676785614, 676737292,
676730590, 676789984, 676710984, 676772240, 676743080, 676773626, 676725354, 676765362, 676726006, 676739344, 676729846, 676782300, 676767250, 676781132, 676777692, 676726938, 676735168, 676733158, 676730684, 676765360, 676779302, 676709846, 676751356, 676760804, 676743968,
676727188, 676745388, 676716506, 676727964, 676781428, 676789424, 676740086, 676754978, 676771704, 676766246, 676749034, 676730748, 676749906, 676721282, 676784614, 676791000, 676792640, 676784438, 676720816, 676788134, 676720910, 676724890, 676721942, 676772298, 676734834,
676728144, 676752708, 676761910, 676781870, 676778866, 676720724, 676712384, 676785782, 676723592, 676789268, 676765182, 676762530, 676735742, 676723184, 676759802, 676786178, 676719176, 676709864, 676780412, 676728028, 676788258, 676794002, 676717940, 676727338, 676725510,
676737330, 676721948, 676780372, 676754538, 676789570, 676710678, 676781552, 676738792, 676731270, 676759598, 676775016, 676754980, 676722872, 676729986, 676738784, 676727536, 676782410, 676737556, 676735694, 676723238, 676786078, 676789320, 676780414, 676775172, 676762890,
676742414, 676784416, 676737274, 676783306, 676750662, 676742382, 676738482, 676781930, 676709410, 676785974, 676759628, 676713902, 676740550, 676728062, 676765692, 676734084, 676708898, 676786752, 676735688, 676791040, 676778844, 676740284, 676726638, 676789170, 676730458,
676781390, 676735834, 676741140, 676727886, 676770230, 676757726, 676734486, 676789130, 676721944, 676752454, 676782538, 676733138, 676713044, 676729300, 676710806, 676766156, 676751994, 676723718, 676755784, 676759854, 676771894, 676710702, 676736238, 676729640, 676789042,
676756488, 676789620, 676752372, 676740446, 676727376, 676723712, 676742294, 676780748, 676792004, 676752744, 676758214, 676767150, 676756490, 676759808, 676742960, 676781042, 676783426, 676743254, 676767494, 676723588, 676726198, 676750596, 676743232, 676738054, 676765294,
676764142, 676782138, 676747200, 676748328, 676734646, 676753032, 676793244, 676759374, 676720558, 676730194, 676759686, 676734956, 676754668, 676786266, 676715896, 676731320, 676744670, 676724028, 676743818
